EMBL GEMs Nitriliruptor alkaliphilus DSM 45188: Valine, leucine and isoleucine degradation
Organism: Nitriliruptor alkaliphilus DSM 45188
5 reactions and 3 genes.
The model file names no subsystems; reactions are grouped by the subsystem or pathway that their identifiers have in BiGG, VMH, KEGG or MetaCyc, so a group may be only a fragment of its pathway.

reaction | equation | compartment | EC | gene rule | PMID
ECOAH12: 3-hydroxyacyl-CoA dehydratase (3-hydroxyisobutyryl-CoA) (mitochondria) | H2O + 2-Methylprop-2-enoyl-CoA => (S)-3-Hydroxyisobutyryl-CoA | cytosol | 4.2.1.17 | - | -
ECOAH9ir: 2 Methylprop 2 enoyl CoA  2 Methylbut 2 enoyl CoA | H2O + Trans-2-Methylbut-2-enoyl-CoA <=> (S)-3-Hydroxy-2-methylbutyryl-CoA | cytosol | 4.2.1.17 | WP_052665977.1 | -
HACD9: 3 hydroxyacyl CoA dehydrogenase  2 Methylacetoacetyl CoA | NAD+ + (S)-3-Hydroxy-2-methylbutyryl-CoA <=> H+ + NADH + 2-Methyl-3-acetoacetyl-CoA | cytosol | 1.1.1.35 | - | -
MACCOAT: 2-Methylacetyl-CoA thiolase | CoA + 2-Methyl-3-acetoacetyl-CoA => Acetyl-CoA + Propanoyl-CoA | cytosol | 2.3.1.9 | WP_052664215.1 or WP_052668712.1 | -
OIVD3: 2-oxoisovalerate dehydrogenase (acylating; 3-methyl-2-oxopentanoate) | (S)-3-Methyl-2-oxopentanoate + CoA + NAD+ => CO2 + NADH + 2-Methylbutanoyl-CoA | cytosol | 1.2.1.25 | - | -